FMN biosynthesis in Paenibacillus dendrobii

Class: Cofactor biosynthesis. Proteins placed by automatic annotation (unreviewed entries).

Sub-pathway: FMN from riboflavin (ATP route)
Step 1 of 1: riboflavin kinase (EC 2.7.1.26); FAD synthase (EC 2.7.7.2). Genes: GRF59_07625 (A0A7X3IHM9)
  riboflavin + ATP = FMN + ADP + H(+) [RHEA:14357]
  FMN + ATP + H(+) = FAD + diphosphate [RHEA:17237]
